MapMan bin: RNA processing > mRNA silencing > miRNA pathway > DCL1-HYL1 miRNA biogenesis complex > component HYL1
Species: Spirodela polyrhiza
Database: MapMan bin assignment (PLAZA 5.0)
Identifier: 16.9.2.1.2
Parent bin: RNA processing > mRNA silencing > miRNA pathway > DCL1-HYL1 miRNA biogenesis complex

Genes assigned to this bin (1):
- Spipo0G0158300
